Organism: Allium sativum
Source: MapMan bin assignment (PLAZA 5.0)

Genes assigned to this bin (3):
- Asa2G06588
- Asa6G05455
- Asa8G03928

MapMan bin: Multi-process regulation > pyrophosphate homeostasis > proton-translocating pyrophosphatase (VHP1)
Identifier: 27.6.3
Parent bin: Multi-process regulation > pyrophosphate homeostasis
